Protoporphyrin-IX biosynthesis in Antrostomus carolinensis

Class: Porphyrin-containing compound metabolism. Proteins placed by automatic annotation (unreviewed entries).

Sub-pathway: 5-aminolevulinate from glycine
Step 1 of 1: 5-aminolevulinate synthase (EC 2.3.1.37). Genes: N321_07493 (A0A094MNK8)
  succinyl-CoA + glycine + H(+) = 5-aminolevulinate + CO2 + CoA [RHEA:12921]

Sub-pathway: coproporphyrinogen-III from 5-aminolevulinate
Step 1 of 4: porphobilinogen synthase (EC 4.2.1.24). Genes: N321_10934 (A0A094NJG7)
  2 5-aminolevulinate = porphobilinogen + 2 H2O + H(+) [RHEA:24064]
Step 3 of 4: uroporphyrinogen-III synthase (EC 4.2.1.75). Genes: N321_04274 (A0A094KL20)
  hydroxymethylbilane = uroporphyrinogen III + H2O [RHEA:18965]
